Pyruvate fermentation in Blautia segnis

Class: Fermentation. Proteins placed by automatic annotation (unreviewed entries).

Sub-pathway: formate from pyruvate
Step 1 of 1: formate C-acetyltransferase (EC 2.3.1.54). Genes: pflB (H8S54_02315, A0A8I0DQ04)
  formate + acetyl-CoA = pyruvate + CoA [RHEA:11844]
